One subsystem of Psteckii (Penicillium-GEMs), a genome-scale metabolic model of Penicillium steckii: 5 reactions and 6 genes.
The model file names no subsystems; reactions are grouped by the subsystem or pathway that their identifiers have in BiGG, VMH, KEGG or MetaCyc, so a group may be only a fragment of its pathway.

1. no name METBALT-ENZRXN
   O-succinyl-L-homoserine + H2O ⇌ 2-oxobutanoate + ammonium + H+ + succinate  (CCO-CYTOSOL)
   Genes: PENSP13T00000002053

2. no name ENZRXN-14911
   O-succinyl-L-homoserine + hydrogen sulfide ⇌ L-homocysteine + succinate + H+  (CCO-CYTOSOL)
   Genes: PENSP13T00000010050

3. no name ENZRXN-25238
   L-cystine + H2O → ammonium + thiocysteine + pyruvate  (CCO-CYTOSOL)
   Genes: PENSP13T00000008380

4. no name ENZRXN-20912
   an (R)-2-hydroxycarboxylate + NADP+ ⇌ a 2-oxo carboxylate + H+ + NADPH  (CCO-CYTOSOL)
   Genes: PENSP13T00000009989

5. no name RXN-14147
   2-oxoglutarate + L-methionine ⇌ 4-(methylthio)-2-oxobutanoate + L-glutamate  (CCO-CYTOSOL)
   Genes: PENSP13T00000009301 or PENSP13T00000007185

Genes: PENSP13T00000002053, PENSP13T00000008380, PENSP13T00000009989, PENSP13T00000010050, PENSP13T00000009301, PENSP13T00000007185

Subsystem: Cysteine and methionine metabolism